ccrgem Chondrus 1.3: L-lysine biosynthesis VI
Organism: Chondrus crispus
7 reactions and 11 genes.

1. L-Aspartate-4-semialdehyde hydro-lyase (adding pyruvate and (DIHYDRODIPICSYN-RXN)
   pyruvate + L-aspartate-semialdehyde -> H+ + H2O + (2S,4S)-4-hydroxy-2,3,4,5-tetrahydrodipicolinate  (cytosol)
   Genes: CHC_T00006235001_1

2. RXN-14014
   (2S,4S)-4-hydroxy-2,3,4,5-tetrahydrodipicolinate + H+ + NADPH -> (S)-2,3,4,5-tetrahydrodipicolinate + NADP+ + H2O  (cytosol)
   Genes: CHC_T00003353001_1

3. LL-2,6-diaminoheptanedioate:2-oxoglutarate aminotransferase (RXN-7737)
   2-oxoglutarate + L,L-diaminopimelate <-> H2O + (S)-2,3,4,5-tetrahydrodipicolinate + H+ + L-glutamate  (cytosol)
   Genes: CHC_T00008432001_1

4. LL-2,6-Diaminoheptanedioate 2-epimerase (DIAMINOPIMEPIM-RXN)
   L,L-diaminopimelate <-> meso-diaminopimelate  (cytosol)
   Genes: CHC_T00004852001_1

5. diaminopimelate decarboxylase (DIAMINOPIMDECARB-RXN)
   meso-diaminopimelate + H+ -> L-lysine + CO2  (cytosol)
   Genes: (CHC_T00004243001_1) or (CHC_T00009352001_1) or (CHC_T00009352001)

6. ATP:L-aspartate 4-phosphotransferase (ASPARTATEKIN-RXN)
   ATP + L-aspartate <-> ADP + L-aspartyl-4-phosphate  (cytosol)
   Genes: (CHC_T00002228001_1) or (CHC_T00008550001_1)

7. aspartate-semialdehyde dehydrogenase (AsA dehydrogenase) (ASPARTATE-SEMIALDEHYDE-DEHYDROGENASE-RXN)
   NADP+ + L-aspartate-semialdehyde + phosphate <-> L-aspartyl-4-phosphate + H+ + NADPH  (cytosol)
   Genes: (CHC_T00009423001) or (CHC_T00009423001_1)